One subsystem of AGORA2 Anaerostipes hadrus ERR1022376, a genome-scale metabolic model of Anaerostipes hadrus ERR1022376, version 2.01: 5 reactions and 6 genes.

reaction | equation | compartment | EC | gene rule | PMID
Coproporphyrinogen Oxidase (O2 Required) | Coproporphyrinogen III + 2 H+ + O2 → 2 CO2 + 2 H2O + Protoporphyrinogen IX | cytosol | 1.3.3.3 | ERR1022376.contigs.RAST.CDS.2119 or ERR1022376.contigs.RAST.CDS.4630 | -
glutamate-1-semialdehyde aminotransferase | L-Glutamate 1-semialdehyde ⇌ 5-Amino-4-oxopentanoate | cytosol | 5.4.3.8 | ERR1022376.contigs.RAST.CDS.3792 | -
Porphobilinogen Synthase | 2 5-Amino-4-oxopentanoate → 2 H2O + H+ + Porphobilinogen | cytosol | 4.2.1.24 | ERR1022376.contigs.RAST.CDS.3791 | -
Hydroxymethylbilane Synthase | H2O + 4 Porphobilinogen → Hydroxymethylbilane + 4 Ammonium | cytosol | 2.5.1.61, 4.3.1.8 | ERR1022376.contigs.RAST.CDS.3794 | -
Uroporphyrinogen-Iii Synthase | Hydroxymethylbilane → H2O + Uroporphyrinogen III | cytosol | 4.2.1.75 | ERR1022376.contigs.RAST.CDS.995 | -

Genes: ERR1022376.contigs.RAST.CDS.2119, ERR1022376.contigs.RAST.CDS.4630, ERR1022376.contigs.RAST.CDS.3792, ERR1022376.contigs.RAST.CDS.3794, ERR1022376.contigs.RAST.CDS.3791, ERR1022376.contigs.RAST.CDS.995

Subsystem: Heme synthesis